Organism: Zostera marina
Source: ZmarinaCyc enzyme list, placed on PMN pathways by enzyme name (computationally predicted pathway/genome database)

Reaction steps:
1. L-tyrosine + 2-oxoglutarate <=> 3-(4-hydroxyphenyl)pyruvate + L-glutamate (EC 2.6.1.1, 2.6.1.57, 2.6.1.5, 2.6.1.27)
   enzyme: tyrosine aminotransferase, encoded by Zosma19g00360, Zosma05g07340, Zosma02g13200, Zosma297g00020

Genes (4): Zosma19g00360, Zosma05g07340, Zosma02g13200, Zosma297g00020

This is the pathway 4-hydroxyphenylpyruvate biosynthesis

Identifier: PWY-5886
Synonyms: 4-hydroxyphenylpyruvic acid biosynthesis
Pathway class: Aromatic Compound Biosynthesis
Part of: superpathway of plastoquinol biosynthesis
Evidence in the reference record: computational

Summary (from the reference record of this pathway):
The conversion of L-tyrosine to 3-(4-hydroxyphenyl)pyruvate by an aminotransferase is a common reaction, found in most organisms. In some organisms it is part of degradative pathways (as in L-tyrosine degradation I) while in others it is part of biosynthetic pathways (as in plastoquinol-9 biosynthesis I). 3-(4-hydroxyphenyl)pyruvate is an central precursor, which is used for the synthesis of primary metabolites such as plastoquinone-9 and vitamin E, both important quinones found in all oxygenic photosynthetic organisms, as well as secondary metabolites, such as rosmarinate.
